Organism: Glycine soja
Source: PlantRegMap
Method: promoter motif matches that lie in conserved elements or pass the FunTFBS conservation filter

Targets with a functional binding site (FunTFBS) (33):
glysoja_024167, glysoja_004916, glysoja_007435, glysoja_003321, glysoja_013556, glysoja_019541, glysoja_034493, glysoja_023193, glysoja_035777, glysoja_005222, glysoja_011196, glysoja_013973, glysoja_005133, glysoja_002065, glysoja_034996, glysoja_006158, glysoja_004110, glysoja_030823, glysoja_041071, glysoja_016965, glysoja_050186, glysoja_044597, glysoja_007997, glysoja_049471, glysoja_036015,
glysoja_046644, glysoja_020364, glysoja_034034, glysoja_043931, glysoja_047146, glysoja_041070, glysoja_009850, glysoja_008665

Targets with a motif in a conserved element (276):
glysoja_000042, glysoja_000075, glysoja_000174, glysoja_000427, glysoja_000466, glysoja_000535, glysoja_000620, glysoja_000634, glysoja_000806, glysoja_000902, glysoja_001041, glysoja_001572, glysoja_001581, glysoja_001612, glysoja_002235, glysoja_002416, glysoja_002426, glysoja_002438, glysoja_002445, glysoja_002512, glysoja_002580, glysoja_002756, glysoja_002875, glysoja_003246, glysoja_003339,
glysoja_003532, glysoja_003655, glysoja_003716, glysoja_004169, glysoja_004187, glysoja_004266, glysoja_004272, glysoja_004383, glysoja_004393, glysoja_004452, glysoja_004589, glysoja_004623, glysoja_004723, glysoja_004810, glysoja_005391, glysoja_005469, glysoja_005857, glysoja_006107, glysoja_006109, glysoja_006575, glysoja_006670, glysoja_006727, glysoja_006757, glysoja_007276, glysoja_007323,
glysoja_007804, glysoja_007964, glysoja_008036, glysoja_008038, glysoja_008178, glysoja_008478, glysoja_008549, glysoja_008772, glysoja_008820, glysoja_008943, glysoja_008944, glysoja_008966, glysoja_009467, glysoja_009769, glysoja_009897, glysoja_010051, glysoja_010071, glysoja_010078, glysoja_010141, glysoja_010258, glysoja_010342, glysoja_010431, glysoja_010514, glysoja_010561, glysoja_010834,
glysoja_011389, glysoja_011772, glysoja_012058, glysoja_012652, glysoja_013096, glysoja_013101, glysoja_013123, glysoja_014296, glysoja_014356, glysoja_014532, glysoja_014547, glysoja_014621, glysoja_014760, glysoja_014765, glysoja_014784, glysoja_014970, glysoja_015257, glysoja_015422, glysoja_015436, glysoja_015813, glysoja_015931, glysoja_015993, glysoja_016058, glysoja_016099, glysoja_016187,
glysoja_016188, glysoja_016229, glysoja_016286, glysoja_016854, glysoja_017006, glysoja_017017, glysoja_017407, glysoja_017490, glysoja_017645, glysoja_017751, glysoja_018007, glysoja_018018, glysoja_018130, glysoja_018385, glysoja_018963, glysoja_019122, glysoja_019214, glysoja_019336, glysoja_019469, glysoja_019958, glysoja_020035, glysoja_021061, glysoja_021173, glysoja_021398, glysoja_021574,
glysoja_021813, glysoja_022377, glysoja_022690, glysoja_022780, glysoja_022792, glysoja_022997, glysoja_023953, glysoja_024096, glysoja_024309, glysoja_024798, glysoja_024948, glysoja_024992, glysoja_025114, glysoja_025300, glysoja_025301, glysoja_025311, glysoja_025423, glysoja_026063, glysoja_026645, glysoja_027035, glysoja_027050, glysoja_027062, glysoja_027079, glysoja_027133, glysoja_027472,
glysoja_027528, glysoja_027868, glysoja_027870, glysoja_027877, glysoja_028195, glysoja_028441, glysoja_028747, glysoja_029146, glysoja_029389, glysoja_029535, glysoja_029558, glysoja_029757, glysoja_030199, glysoja_030217, glysoja_030418, glysoja_030451, glysoja_030498, glysoja_030529, glysoja_030534, glysoja_030617, glysoja_030686, glysoja_030857, glysoja_031572, glysoja_031579, glysoja_031729,
glysoja_031755, glysoja_032361, glysoja_032599, glysoja_032693, glysoja_032720, glysoja_032799, glysoja_032880, glysoja_032924, glysoja_032949, glysoja_033060, glysoja_033554, glysoja_033758, glysoja_033898, glysoja_034053, glysoja_034366, glysoja_034546, glysoja_034600, glysoja_034919, glysoja_034959, glysoja_034981, glysoja_035072, glysoja_035125, glysoja_035126, glysoja_035435, glysoja_035554,
glysoja_035557, glysoja_035677, glysoja_035796, glysoja_035843, glysoja_035896, glysoja_035965, glysoja_036056, glysoja_036486, glysoja_036707, glysoja_036756, glysoja_036917, glysoja_036924, glysoja_037075, glysoja_037181, glysoja_037424, glysoja_037729, glysoja_037878, glysoja_038111, glysoja_038488, glysoja_038547, glysoja_038906, glysoja_038961, glysoja_038981, glysoja_039464, glysoja_040252,
glysoja_040280, glysoja_040289, glysoja_040416, glysoja_040493, glysoja_040805, glysoja_040894, glysoja_040919, glysoja_041246, glysoja_041272, glysoja_041325, glysoja_041957, glysoja_042016, glysoja_042056, glysoja_042289, glysoja_042451, glysoja_042452, glysoja_042506, glysoja_042821, glysoja_042837, glysoja_042870, glysoja_042919, glysoja_042988, glysoja_043327, glysoja_043427, glysoja_043604,
glysoja_043698, glysoja_043796, glysoja_043833, glysoja_043837, glysoja_043898, glysoja_044033, glysoja_044378, glysoja_044487, glysoja_044623, glysoja_044762, glysoja_044785, glysoja_044950, glysoja_044994, glysoja_045098, glysoja_045356, glysoja_046262, glysoja_047314, glysoja_047372, glysoja_047719, glysoja_048354, glysoja_048404, glysoja_048405, glysoja_049620, glysoja_049669, glysoja_049691,
glysoja_050201

Regulon: glysoja_001220 targets
